Pyrimidine metabolism - Fluviicola taffensis
KEGG pathway fte00240
Organism: Fluviicola taffensis (Prokaryotes > Bacteria > Bacteroidota > Fluviicola)
Genes are placed on KEGG's reference pathway by orthology. The organism may not use every step.
Class: Metabolism > Nucleotide metabolism

## Pyrimidine ribonucleotide biosynthesis, UMP => UDP/UTP,CDP/CTP (module M00052, complete in this genome)
1. UMP <=> UDP. ATP + UMP <=> ADP + UDP (R00158, EC 2.7.4.22). Catalysed by uridylate kinase: Fluta_2478.
2. UDP <=> UTP. ATP + UDP <=> ADP + UTP (R00156, EC 2.7.4.6). Catalysed by nucleoside-diphosphate kinase: Fluta_2496.
3. UTP => CTP. ATP + UTP + Ammonia <=> ADP + Orthophosphate + CTP (R00571, EC 6.3.4.2). Catalysed by CTP synthase: Fluta_3508. Alternatively: ATP + UTP + L-Glutamine + H2O <=> ADP + Orthophosphate + CTP + L-Glutamate (R00573, EC 6.3.4.2). Catalysed by CTP synthase: Fluta_3508.
4. CTP <=> CDP. ATP + CDP <=> ADP + CTP (R00570, EC 2.7.4.6). Catalysed by nucleoside-diphosphate kinase: Fluta_2496.

## Deoxyribonucleotide biosynthesis, ADP/GDP/CDP/UDP => dATP/dGTP/dCTP/dUTP (module M00053, complete in this genome)
1. ADP => dADP. dADP + Thioredoxin disulfide + H2O <=> Thioredoxin + ADP (R02017, EC 1.17.4.1). Catalysed by ribonucleoside-diphosphate reductase alpha chain: Fluta_1807; ribonucleoside-diphosphate reductase beta chain: Fluta_1806.
2. dADP => dATP. ATP + dADP <=> ADP + dATP (R01137, EC 2.7.4.6). Catalysed by nucleoside-diphosphate kinase: Fluta_2496.
3. New starting compound: GDP => dGDP. dGDP + Thioredoxin disulfide + H2O <=> GDP + Thioredoxin (R02019, EC 1.17.4.1). Catalysed by ribonucleoside-diphosphate reductase alpha chain: Fluta_1807; ribonucleoside-diphosphate reductase beta chain: Fluta_1806.
4. dGDP => dGTP. ATP + dGDP <=> ADP + dGTP (R01857, EC 2.7.4.6). Catalysed by nucleoside-diphosphate kinase: Fluta_2496.
5. New starting compound: CDP => dCDP. dCDP + Thioredoxin disulfide + H2O <=> Thioredoxin + CDP (R02024, EC 1.17.4.1). Catalysed by ribonucleoside-diphosphate reductase alpha chain: Fluta_1807; ribonucleoside-diphosphate reductase beta chain: Fluta_1806.
6. dCDP <=> dCTP. ATP + dCDP <=> ADP + dCTP (R02326, EC 2.7.4.6). Catalysed by nucleoside-diphosphate kinase: Fluta_2496.
7. New starting compound: UDP => dUDP. dUDP + Thioredoxin disulfide + H2O <=> Thioredoxin + UDP (R02018, EC 1.17.4.1). Catalysed by ribonucleoside-diphosphate reductase alpha chain: Fluta_1807; ribonucleoside-diphosphate reductase beta chain: Fluta_1806.
8. dUDP <=> dUTP. ATP + dUDP <=> ADP + dUTP (R02331, EC 2.7.4.6). Catalysed by nucleoside-diphosphate kinase: Fluta_2496.

## De novo pyrimidine biosynthesis, glutamine (+ PRPP) => UMP (module M00051, partly present)
1. L-Glutamine => Carbamoyl phosphate. 2 ATP + L-Glutamine + HCO3- + H2O <=> 2 ADP + Orthophosphate + L-Glutamate + Carbamoyl phosphate (R00575, EC 6.3.5.5). Catalysed by carbamoyl-phosphate synthase large subunit: Fluta_0222, Fluta_3835; carbamoyl-phosphate synthase small subunit: Fluta_0751.
2. Carbamoyl phosphate => N-Carbamoyl-L-aspartate. Carbamoyl phosphate + L-Aspartate <=> Orthophosphate + N-Carbamoyl-L-aspartate (R01397, EC 2.1.3.2). Catalysed by aspartate carbamoyltransferase catalytic subunit: Fluta_3288.
3. N-Carbamoyl-L-aspartate <=> (S)-Dihydroorotate. (S)-Dihydroorotate + H2O <=> N-Carbamoyl-L-aspartate (R01993, EC 3.5.2.3). Catalysed by dihydroorotase: Fluta_0175, Fluta_3455.
4. (S)-Dihydroorotate <=> Orotate. (S)-Dihydroorotate + Quinone <=> Orotate + Hydroquinone (R01868, EC 1.3.5.2). Catalysed by dihydroorotate dehydrogenase: Fluta_3397.
5. Orotate + 5-Phospho-alpha-D-ribose 1-diphosphate <=> Orotidine 5'-phosphate. Orotidine 5'-phosphate + Diphosphate <=> Orotate + 5-Phospho-alpha-D-ribose 1-diphosphate (R01870, EC 2.4.2.10). Catalysed by orotate phosphoribosyltransferase: Fluta_2667.
6. Orotidine 5'-phosphate => UMP. Orotidine 5'-phosphate <=> UMP + CO2 (R00965, EC 4.1.1.23). Catalysed by orotidine-5'-phosphate decarboxylase: Fluta_2106.

## Pyrimidine deoxyribonucleotide biosynthesis, UDP => dTTP (module M00938, partly present)
1. UDP => dUDP. Reaction R02018 (Fluta_1807, Fluta_1806), as in step 7 of module M00053.
2. dUDP <=> dUTP. Reaction R02331 (Fluta_2496), as in step 8 of module M00053.
3. dUTP => dUMP. dUTP + H2O <=> dUMP + Diphosphate (R02100, EC 3.6.1.23). Catalysed by dUTP diphosphatase: Fluta_1635.
4. dUMP => dTMP. dUMP + 5,10-Methylenetetrahydrofolate <=> Dihydrofolate + dTMP (R02101, EC 2.1.1.45). Catalysed by thymidylate synthase: Fluta_0846.
5. dTMP => dTDP. Reaction R02094. No gene is listed for this step.
6. dTDP <=> dTTP. ATP + dTDP <=> ADP + dTTP (R02093, EC 2.7.4.6). Catalysed by nucleoside-diphosphate kinase: Fluta_2496.

## Further reactions
  Uracil => UMP. UMP + Diphosphate <=> Uracil + 5-Phospho-alpha-D-ribose 1-diphosphate (R00966, EC 2.4.2.9). Catalysed by uracil phosphoribosyltransferase: Fluta_2237; pyrimidine operon attenuation protein / uracil phosphoribosyltransferase: Fluta_3270, Fluta_3287.
  UMP => Uridine. UMP + H2O <=> Uridine + Orthophosphate (R00963, EC 3.1.3.5). Catalysed by 5'-nucleotidase: Fluta_2744; 5'/3'-nucleotidase: Fluta_1206.
  Uridine => UMP. ATP + Uridine <=> ADP + UMP (R00964, EC 2.7.1.48). Catalysed by uridine kinase: Fluta_1497.
  Uridine => UMP. UTP + Uridine <=> UDP + UMP (R00967). Catalysed by uridine kinase: Fluta_1497.
  Uridine => UMP. GTP + Uridine <=> GDP + UMP (R00968, EC 2.7.1.48). Catalysed by uridine kinase: Fluta_1497.
  Uridine => UMP. ITP + Uridine <=> IDP + UMP (R00970). Catalysed by uridine kinase: Fluta_1497.
  Uridine <=> Uracil. Uridine + Orthophosphate <=> Uracil + alpha-D-Ribose 1-phosphate (R01876, EC 2.4.2.3). Catalysed by uridine phosphorylase: Fluta_2694.
  Uridine => UMP. dGTP + Uridine <=> dGDP + UMP (R01880). Catalysed by uridine kinase: Fluta_1497.
  Uridine => UMP. dTTP + Uridine <=> dTDP + UMP (R02097). Catalysed by uridine kinase: Fluta_1497.
  Uridine => UMP. dCTP + Uridine <=> dCDP + UMP (R02327). Catalysed by uridine kinase: Fluta_1497.
  Uridine => UMP. dUTP + Uridine <=> dUDP + UMP (R02332). Catalysed by uridine kinase: Fluta_1497.
  dUMP => Deoxyuridine. dUMP + H2O <=> Deoxyuridine + Orthophosphate (R02102, EC 3.1.3.5). Catalysed by 5'-nucleotidase: Fluta_2744; 5'/3'-nucleotidase: Fluta_1206.
  Deoxyuridine => dUMP. ATP + Deoxyuridine <=> ADP + dUMP (R02099, EC 2.7.1.21). Catalysed by thymidine kinase: Fluta_1148.
  Deoxyuridine <=> Uracil. Deoxyuridine + Orthophosphate <=> Uracil + 2-Deoxy-D-ribose 1-phosphate (R02484, EC 2.4.2.3). Catalysed by uridine phosphorylase: Fluta_2694.
  dTMP => Thymidine. dTMP + H2O <=> Thymidine + Orthophosphate (R01569, EC 3.1.3.5). Catalysed by 5'-nucleotidase: Fluta_2744; 5'/3'-nucleotidase: Fluta_1206.
  Thymidine => dTMP. ATP + Thymidine <=> ADP + dTMP (R01567, EC 2.7.1.21). Catalysed by thymidine kinase: Fluta_1148.
  dTTP => dTMP. dTTP + H2O <=> dTMP + Diphosphate (R11323, EC 3.6.1.-). Catalysed by nucleoside triphosphate pyrophosphatase: Fluta_3904.
  UTP => UMP. UTP + H2O <=> UMP + Diphosphate (R00662, EC 3.6.1.-). Catalysed by nucleoside triphosphate pyrophosphatase: Fluta_3904.
  CTP => CMP. CTP + H2O <=> CMP + Diphosphate (R00515, EC 3.6.1.-). Catalysed by nucleoside triphosphate pyrophosphatase: Fluta_3904.
  Cytidine => CMP. ATP + Cytidine <=> ADP + CMP (R00513, EC 2.7.1.48). Catalysed by uridine kinase: Fluta_1497.
  CMP => Cytidine. CMP + H2O <=> Cytidine + Orthophosphate (R00511, EC 3.1.3.5). Catalysed by 5'-nucleotidase: Fluta_2744; 5'/3'-nucleotidase: Fluta_1206.
  Cytidine => CMP. UTP + Cytidine <=> UDP + CMP (R00516). Catalysed by uridine kinase: Fluta_1497.
  CMP <=> CDP. ATP + CMP <=> ADP + CDP (R00512, EC 2.7.4.25). Catalysed by CMP/dCMP kinase: Fluta_2757.
  dCMP => dUMP. dCMP + H2O <=> dUMP + Ammonia (R01663, EC 3.5.4.12). Catalysed by dCMP deaminase: Fluta_1594.
  dCMP => Deoxycytidine. dCMP + H2O <=> Deoxycytidine + Orthophosphate (R01664, EC 3.1.3.5). Catalysed by 5'-nucleotidase: Fluta_2744; 5'/3'-nucleotidase: Fluta_1206.
  Deoxycytidine => dCMP. ATP + Deoxycytidine <=> ADP + dCMP (R01666, EC 2.7.1.74). Catalysed by deoxyadenosine/deoxycytidine kinase: Fluta_1042.
  dCMP <=> dCDP. ATP + dCMP <=> ADP + dCDP (R01665, EC 2.7.4.25). Catalysed by CMP/dCMP kinase: Fluta_2757.
  2'-Deoxy-5-hydroxymethylcytidine-5'-diphosphate => 2'-Deoxy-5-hydroxymethylcytidine-5'-triphosphate. 2'-Deoxy-5-hydroxymethylcytidine-5'-diphosphate + ATP <=> 2'-Deoxy-5-hydroxymethylcytidine-5'-triphosphate + ADP (R00139, EC 2.7.4.6). Catalysed by nucleoside-diphosphate kinase: Fluta_2496.
  Deoxycytidine => Deoxyuridine. Deoxycytidine + H2O <=> Deoxyuridine + Ammonia (R02485, EC 3.5.4.5). Catalysed by cytidine deaminase: Fluta_2014.
  Cytidine => CMP. GTP + Cytidine <=> GDP + CMP (R00517, EC 2.7.1.48). Catalysed by uridine kinase: Fluta_1497.
  Cytidine => CMP. dATP + Cytidine <=> dADP + CMP (R01548). Catalysed by uridine kinase: Fluta_1497.
  Cytidine => Uridine. Cytidine + H2O <=> Uridine + Ammonia (R01878, EC 3.5.4.5). Catalysed by cytidine deaminase: Fluta_2014.
  Cytidine => CMP. dGTP + Cytidine <=> dGDP + CMP (R02091). Catalysed by uridine kinase: Fluta_1497.
  Cytidine => CMP. dCTP + Cytidine <=> dCDP + CMP (R02371). Catalysed by uridine kinase: Fluta_1497.
  Cytidine => CMP. dUTP + Cytidine <=> dUDP + CMP (R02372). Catalysed by uridine kinase: Fluta_1497.
  3'-UMP => Uridine. 3'-UMP + H2O <=> Uridine + Orthophosphate (R01877, EC 3.1.3.6). Catalysed by 5'/3'-nucleotidase: Fluta_1206.
  3'-CMP => Cytidine. 3'-CMP + H2O <=> Cytidine + Orthophosphate (R02370, EC 3.1.3.6). Catalysed by 5'/3'-nucleotidase: Fluta_1206.

## Modules complete in this genome
  Pyrimidine ribonucleotide biosynthesis, UMP => UDP/UTP,CDP/CTP (M00052)
  Deoxyribonucleotide biosynthesis, ADP/GDP/CDP/UDP => dATP/dGTP/dCTP/dUTP (M00053)
